Pathway: beta-Alanine metabolism - Moschus berezovskii (Chinese forest musk deer)
KEGG pathway mbez00410
Organism: Moschus berezovskii (Chinese forest musk deer) (Eukaryotes > Animals > Mammals > Artiodactyla)
The steps and any description are KEGG's general ones. This genome's genes are matched to them by orthology.
Class: Metabolism > Metabolism of other amino acids

Pyrimidine degradation, uracil => beta-alanine, thymine => 3-aminoisobutanoate (module M00046, complete in this genome)
1. Uracil <=> 5,6-Dihydrouracil. 5,6-Dihydrouracil + NADP+ <=> Uracil + NADPH + H+ (R00978, EC 1.3.1.2). Catalysed by dihydropyrimidine dehydrogenase (NADP+): DPYD (129540747).
2. 5,6-Dihydrouracil <=> 3-Ureidopropionate. 5,6-Dihydrouracil + H2O <=> 3-Ureidopropionate (R02269, EC 3.5.2.2). Catalysed by dihydropyrimidinase: DPYS (129560096).
3. 3-Ureidopropionate <=> beta-Alanine. 3-Ureidopropionate + H2O <=> beta-Alanine + CO2 + Ammonia (R00905, EC 3.5.1.6). Catalysed by beta-ureidopropionase: UPB1 (129542484).
4. New starting compound: Thymine => (R)-5,6-Dihydrothymine. (R)-5,6-Dihydrothymine + NADP+ <=> Thymine + NADPH + H+ (R01415, EC 1.3.1.2). Catalysed by dihydropyrimidine dehydrogenase (NADP+): DPYD.
5. (R)-5,6-Dihydrothymine => (R)-3-Ureidoisobutyrate. (R)-5,6-Dihydrothymine + H2O <=> (R)-3-Ureidoisobutyrate (R03055, EC 3.5.2.2). Catalysed by dihydropyrimidinase: DPYS.
6. (R)-3-Ureidoisobutyrate => (R)-3-Amino-2-methylpropanoate. (R)-3-Ureidoisobutyrate + H2O <=> (R)-3-Amino-2-methylpropanoate + CO2 + Ammonia (R04666, EC 3.5.1.6). Catalysed by beta-ureidopropionase: UPB1.

Malonate semialdehyde pathway, propanoyl-CoA => acetyl-CoA (module M00013, partly present)
1. Propanoyl-CoA <=> Propenoyl-CoA. Electron-transferring flavoprotein + Propanoyl-CoA <=> Reduced electron-transferring flavoprotein + Propenoyl-CoA (R04432, EC 1.3.8.1). Catalysed by butyryl-CoA dehydrogenase: ACADS (129542639). Alternatively: Propanoyl-CoA + Oxygen <=> Propenoyl-CoA + Hydrogen peroxide (R12356, EC 1.3.3.6). Catalysed by acyl-CoA oxidase: ACOX1 (129544702), ACOX3 (129561597).
2. Propenoyl-CoA <=> 3-Hydroxypropionyl-CoA. 3-Hydroxypropionyl-CoA <=> Propenoyl-CoA + H2O (R03045, EC 4.2.1.17). Catalysed by enoyl-CoA hydratase: ECHS1 (129555224); enoyl-CoA hydratase / 3-hydroxyacyl-CoA dehydrogenase / 3,2-trans-enoyl-CoA isomerase: EHHADH (129544984); enoyl-CoA hydratase / long-chain 3-hydroxyacyl-CoA dehydrogenase: HADHA (129539102).
3. 3-Hydroxypropionyl-CoA <=> 3-Hydroxypropanoate. 3-Hydroxypropanoate + CoA <=> 3-Hydroxypropionyl-CoA + H2O (R03158, EC 3.1.2.4). Catalysed by 3-hydroxyisobutyryl-CoA hydrolase: HIBCH (129538455).
4. 3-Hydroxypropanoate <=> 3-Oxopropanoate. Reaction R01608. No gene is listed for this step.
5. 3-Oxopropanoate => Acetyl-CoA. 3-Oxopropanoate + CoA + NAD+ <=> Acetyl-CoA + CO2 + NADH + H+ (R00705, EC 1.2.1.18, 1.2.1.27). Catalysed by malonate-semialdehyde dehydrogenase (acetylating) / methylmalonate-semialdehyde dehydrogenase: ALDH6A1 (129562856). Alternatively: 3-Oxopropanoate + CoA + NADP+ <=> Acetyl-CoA + CO2 + NADPH + H+ (R00706, EC 1.2.1.18). Catalysed by malonate-semialdehyde dehydrogenase (acetylating) / methylmalonate-semialdehyde dehydrogenase: ALDH6A1.

Further reactions
  beta-Alanine <=> 3-Oxopropanoate. beta-Alanine + 2-Oxoglutarate <=> 3-Oxopropanoate + L-Glutamate (R00908, EC 2.6.1.19). Catalysed by 4-aminobutyrate aminotransferase / (S)-3-amino-2-methylpropionate transaminase: ABAT (129545359).
  beta-Alanine <=> beta-Alanyl-L-lysine. ATP + L-Lysine + beta-Alanine <=> ADP + Orthophosphate + beta-Alanyl-L-lysine (R00910, EC 6.3.2.11). Catalysed by carnosine synthase: CARNS1 (129548693).
  beta-Alanine => beta-Alanyl-L-arginine. ATP + L-Arginine + beta-Alanine <=> ADP + Orthophosphate + beta-Alanyl-L-arginine (R00912, EC 6.3.2.11). Catalysed by carnosine synthase: CARNS1.
  beta-Alanine => Carnosine. ATP + L-Histidine + beta-Alanine <=> ADP + Orthophosphate + Carnosine (R01164, EC 6.3.2.11). Catalysed by carnosine synthase: CARNS1.
  Carnosine => beta-Alanine + L-Histidine. Carnosine + H2O <=> beta-Alanine + L-Histidine (R01166, EC 3.4.13.18, 3.4.13.20). Catalysed by beta-Ala-His dipeptidase: CNDP1 (129549560); cytosolic nonspecific dipeptidase: CNDP2 (129549662).
  beta-Alanine => beta-Alanyl-N(pi)-methyl-L-histidine. ATP + N(pi)-Methyl-L-histidine + beta-Alanine <=> ADP + Orthophosphate + beta-Alanyl-N(pi)-methyl-L-histidine (R03286, EC 6.3.2.11). Catalysed by carnosine synthase: CARNS1.
  beta-Alanyl-N(pi)-methyl-L-histidine => beta-Alanine. beta-Alanyl-N(pi)-methyl-L-histidine + H2O <=> beta-Alanine + N(pi)-Methyl-L-histidine (R03288, EC 3.4.13.20). Catalysed by beta-Ala-His dipeptidase: CNDP1.
  L-Aspartate => beta-Alanine. L-Aspartate <=> beta-Alanine + CO2 (R00489, EC 4.1.1.11, 4.1.1.15). Catalysed by glutamate decarboxylase: GAD1 (129538278), 129549609, GAD2 (129555292); sulfinoalanine decarboxylase / aspartate 1-decarboxylase: CSAD (129537243), GADL1 (129548191).
  Malonyl-CoA => Acetyl-CoA. Malonyl-CoA <=> Acetyl-CoA + CO2 (R00233, EC 4.1.1.9). Catalysed by malonyl-CoA decarboxylase: MLYCD (129547221).
  Spermine => Spermidine + 3-Aminopropanal. Spermine + Oxygen + H2O <=> Spermidine + 3-Aminopropanal + Hydrogen peroxide (R09076, EC 1.5.3.16). Catalysed by spermine oxidase: SMOX (129560183).
  3-Aminopropanal => beta-Alanine. 3-Aminopropanal + NAD+ + H2O <=> beta-Alanine + NADH + H+ (R00904, EC 1.2.1.3, 1.2.1.5). Catalysed by aldehyde dehydrogenase (NAD+): ALDH2 (129542763), ALDH3A2 (129544197), ALDH1B1 (129557337); aldehyde dehydrogenase (NAD(P)+): ALDH3A1 (129537196), ALDH3B1 (129548681), ALDH3B2 (129548683); aldehyde dehydrogenase family 9 member A1: ALDH9A1 (129541305); aldehyde dehydrogenase family 7 member A1: ALDH7A1 (129557992).
  4-Aminobutyraldehyde => 4-Aminobutanoate. 4-Aminobutyraldehyde + NAD+ + H2O <=> 4-Aminobutanoate + NADH + H+ (R02549, EC 1.2.1.3). Catalysed by aldehyde dehydrogenase (NAD+): ALDH2, ALDH3A2, ALDH1B1; aldehyde dehydrogenase family 9 member A1: ALDH9A1; aldehyde dehydrogenase family 7 member A1: ALDH7A1.
  1,3-Diaminopropane => 3-Aminopropanal. 1,3-Diaminopropane + Oxygen + H2O <=> 3-Aminopropanal + Ammonia + Hydrogen peroxide (R03139, EC 1.4.3.21). Catalysed by primary-amine oxidase: 129537768, 129538471, AOC2 (129544446), AOC3 (129544448), 129544451.

Modules complete in this genome
  Pyrimidine degradation, uracil => beta-alanine, thymine => 3-aminoisobutanoate (M00046)
